Organism: Chlamydomonas reinhardtii
Source: MapMan bin assignment (PLAZA 5.0)

Genes assigned to this bin (6):
CHLRE_17g706900v5, CHLRE_01g012750v5, CHLRE_01g012700v5, CHLRE_01g012650v5, CHLRE_07g329882v5, CHLRE_01g012850v5

MapMan bin: Solute transport > channels > VIC superfamily > voltage-gated potassium cation channel (AKT/SKOR/GORK)
Identifier: 24.3.2.2
Parent bin: Solute transport > channels > VIC superfamily
